1,3-propanediol biosynthesis (engineered) in Candidatus Gallimonas intestinigallinarum
Subsystem of SRR22360831_bin.6 (ParkinsonLab/Chicken_microbiome), a genome-scale metabolic model of Candidatus Gallimonas intestinigallinarum. It holds 24 reactions and 3 genes.

1. D-glucose-6-phosphate aldose-ketose-isomerase (rxn00558_c0), EC 5.3.1.9
   D-glucose-6-phosphate <=> D-fructose-6-phosphate  (cytosol)
   Genes: k141_57450_6187_5138

2. ATP:D-fructose-6-phosphate 1-phosphotransferase (rxn00545_c0), EC 2.7.1.11
   ATP + D-fructose-6-phosphate => H+ + ADP + D-fructose-1,6-bisphosphate  (cytosol)
   Genes: k141_106510_477_1433

3. D-fructose-1,6-bisphosphate D-glyceraldehyde-3-phosphate-lyase (glycerone-phosphate-forming) (rxn00786_c0), EC 4.1.2.13, 4.1.2.7
   D-fructose-1,6-bisphosphate <=> Glycerone-phosphate + Glyceraldehyde3-phosphate  (cytosol)
   Genes: k141_92262_827_15

4. Sedoheptulose 1,7-bisphosphate D-glyceraldehyde-3-phosphate-lyase (rxn01334_c0), EC 4.1.2.13, 4.1.2.7
   Sedoheptulose 1,7-bisphosphate <=> Glycerone-phosphate + D-Erythrose4-phosphate  (cytosol)
   Genes: k141_92262_827_15

5. D-Fructose 1-phosphate D-glyceraldehyde-3-phosphate-lyase (rxn01870_c0), EC 4.1.2.13, 4.1.2.7
   D-fructose-1-phosphate <=> D-Glyceraldehyde + Glycerone-phosphate  (cytosol)
   Genes: k141_92262_827_15

6. beta-D-fructose-1,6-bisphosphate D-glyceraldehyde-3-phosphate-lyase (glycerone-phosphate-forming) (rxn15116_c0), EC 4.1.2.13, 4.1.2.7
   1,6-di-O-phosphonato-beta-D-fructofuranose <=> Glycerone-phosphate + Glyceraldehyde3-phosphate  (cytosol)
   Genes: k141_92262_827_15

7. CTP:D-fructose-6-phosphate 1-phosphotransferase (rxn00554_c0), EC 2.7.1.11
   CTP + D-fructose-6-phosphate => H+ + CDP + D-fructose-1,6-bisphosphate  (cytosol)
   Genes: k141_106510_477_1433

8. UTP:D-fructose-6-phosphate 1-phosphotransferase (rxn00556_c0), EC 2.7.1.11
   UTP + D-fructose-6-phosphate => H+ + UDP + D-fructose-1,6-bisphosphate  (cytosol)
   Genes: k141_106510_477_1433

9. ITP:D-fructose-6-phosphate 1-phosphotransferase (rxn00557_c0), EC 2.7.1.11
   ITP + D-fructose-6-phosphate => H+ + IDP + D-fructose-1,6-bisphosphate  (cytosol)
   Genes: k141_106510_477_1433

10. beta-D-Glucose 6-phosphate ketol-isomerase (rxn02380_c0), EC 5.3.1.9
   beta-D-Glucose 6-phosphate <=> D-fructose-6-phosphate  (cytosol)
   Genes: k141_57450_6187_5138

11. ATP:Sedoheptulose 7-phosphate 1-phosphotransferase (rxn01343_c0), EC 2.7.1.11
   ATP + Sedoheptulose7-phosphate => H+ + ADP + Sedoheptulose 1,7-bisphosphate  (cytosol)
   Genes: k141_106510_477_1433

12. CTP:Sedoheptulose 7-phosphate 1-phosphotransferase (rxn01346_c0), EC 2.7.1.11
   CTP + Sedoheptulose7-phosphate => H+ + CDP + Sedoheptulose 1,7-bisphosphate  (cytosol)
   Genes: k141_106510_477_1433

13. UTP:Sedoheptulose 7-phosphate 1-phosphotransferase (rxn01347_c0), EC 2.7.1.11
   UTP + Sedoheptulose7-phosphate => H+ + UDP + Sedoheptulose 1,7-bisphosphate  (cytosol)
   Genes: k141_106510_477_1433

14. ITP:Sedoheptulose 7-phosphate 1-phosphotransferase (rxn01348_c0), EC 2.7.1.11
   ITP + Sedoheptulose7-phosphate => H+ + IDP + Sedoheptulose 1,7-bisphosphate  (cytosol)
   Genes: k141_106510_477_1433

15. alpha-D-Glucose 6-phosphate ketol-isomerase (rxn01977_c0), EC 5.3.1.9
   D-glucose-6-phosphate <=> beta-D-Glucose 6-phosphate  (cytosol)
   Genes: k141_57450_6187_5138

16. ATP:D-tagatose-6-phosphate 1-phosphotransferase (rxn02314_c0), EC 2.7.1.11
   ATP + D-Tagatose 6-phosphate => H+ + ADP + D-Tagatose 1,6-biphosphate  (cytosol)
   Genes: k141_106510_477_1433

17. CTP:D-Tagatose 6-phosphate 1-phosphotransferase (rxn02315_c0), EC 2.7.1.11
   CTP + D-Tagatose 6-phosphate => H+ + CDP + D-Tagatose 1,6-biphosphate  (cytosol)
   Genes: k141_106510_477_1433

18. UTP:D-Tagatose 6-phosphate 1-phosphotransferase (rxn02316_c0), EC 2.7.1.11
   UTP + D-Tagatose 6-phosphate => H+ + UDP + D-Tagatose 1,6-biphosphate  (cytosol)
   Genes: k141_106510_477_1433

19. ITP:D-Tagatose 6-phosphate 1-phosphotransferase (rxn02317_c0), EC 2.7.1.11
   ITP + D-Tagatose 6-phosphate => H+ + IDP + D-Tagatose 1,6-biphosphate  (cytosol)
   Genes: k141_106510_477_1433

20. alpha-D-Glucose 6-phosphate ketol-isomerase (rxn15364_c0), EC 5.3.1.9
   6-O-phosphonato-alpha-D-glucopyranose <=> 6-O-phosphonato-beta-D-fructofuranose  (cytosol)
   Genes: k141_57450_6187_5138

21. CTP:D-fructose-6-phosphate 1-phosphotransferase (rxn15063_c0), EC 2.7.1.11
   CTP + 6-O-phosphonato-beta-D-fructofuranose => H+ + CDP + 1,6-di-O-phosphonato-beta-D-fructofuranose  (cytosol)
   Genes: k141_106510_477_1433

22. UTP:D-fructose-6-phosphate 1-phosphotransferase (rxn15065_c0), EC 2.7.1.11
   UTP + 6-O-phosphonato-beta-D-fructofuranose => H+ + UDP + 1,6-di-O-phosphonato-beta-D-fructofuranose  (cytosol)
   Genes: k141_106510_477_1433

23. ITP:D-fructose-6-phosphate 1-phosphotransferase (rxn15066_c0), EC 2.7.1.11
   ITP + 6-O-phosphonato-beta-D-fructofuranose => H+ + IDP + 1,6-di-O-phosphonato-beta-D-fructofuranose  (cytosol)
   Genes: k141_106510_477_1433

24. ATP:D-fructose-6-phosphate 1-phosphotransferase (rxn15493_c0), EC 2.7.1.11
   ATP + 6-O-phosphonato-beta-D-fructofuranose => H+ + ADP + 1,6-di-O-phosphonato-beta-D-fructofuranose  (cytosol)
   Genes: k141_106510_477_1433